# Pentose and glucuronate interconversions - Pseudomonas cavernae
KEGG pathway pcav00040
Organism: Pseudomonas cavernae (Prokaryotes > Bacteria > other Gammaproteobacteria > Pseudomonas)
Derived from the reference map by orthology, which does not show that the pathway is active here.
Only part of this genome's gene assignments is listed here.
Class: Metabolism > Carbohydrate metabolism

## Reactions
- D-Glucose 1-phosphate => UDP-glucose. UTP + D-Glucose 1-phosphate <=> Diphosphate + UDP-glucose (R00289, EC 2.7.7.9). Catalysed by UTP--glucose-1-phosphate uridylyltransferase: galU (D3880_12160).
- D-Ribulose 5-phosphate <=> D-Xylulose 5-phosphate (R01529, EC 5.1.3.1). Catalysed by ribulose-phosphate 3-epimerase: D3880_02565.
